MapMan bin: Lipid metabolism > lipid droplet-associated activities > associated factor (OBAP)
Species: Triticum dicoccoides
Database: MapMan bin assignment (PLAZA 5.0)
Identifier: 5.9.7
Parent bin: Lipid metabolism > lipid droplet-associated activities

Genes assigned to this bin (6):
LOC119271853, LOC119271964, LOC119281466, LOC119281491, LOC119297445, TRIDC5AG037840
